Glycolysis in Streptomyces nigrescens

Class: Carbohydrate degradation. Proteins placed by automatic annotation (unreviewed entries).

Sub-pathway: D-glyceraldehyde 3-phosphate and glycerone phosphate from D-glucose
Step 3 of 4: 6-phosphofructokinase (EC 2.7.1.11). Genes: pfkA3 (Sliba_07160, A0A640T941), pfkA2 (Sliba_24430, A0A640TFL5)
  beta-D-fructose 6-phosphate + ATP = beta-D-fructose 1,6-bisphosphate + ADP + H(+) [RHEA:16109]
Step 4 of 4: fructose-bisphosphate aldolase (EC 4.1.2.13). Genes: fba (Sliba_41520, A0A640TJF1)
  beta-D-fructose 1,6-bisphosphate = D-glyceraldehyde 3-phosphate + dihydroxyacetone phosphate [RHEA:14729]

Sub-pathway: D-glyceraldehyde 3-phosphate from glycerone phosphate
Step 1 of 1: triose-phosphate isomerase (EC 5.3.1.1). Genes: tpiA (Sliba_66190, A0A640TVN2)
  D-glyceraldehyde 3-phosphate = dihydroxyacetone phosphate [RHEA:18585]

Sub-pathway: pyruvate from D-glyceraldehyde 3-phosphate
Step 2 of 5: phosphoglycerate kinase (EC 2.7.2.3). Genes: pgk (Sliba_66200, A0A640TRC3)
  (2R)-3-phosphoglycerate + ATP = (2R)-3-phospho-glyceroyl phosphate + ADP [RHEA:14801]
Step 5 of 5: pyruvate kinase (EC 2.7.1.40). Genes: pyk (Sliba_24460, A0A640TE00)
  pyruvate + ATP = phosphoenolpyruvate + ADP + H(+) [RHEA:18157]
